A KEGG organism pathway
Organism: Ewingella americana (Prokaryotes > Bacteria > Enterobacteria > Ewingella)
Genes are placed on KEGG's reference pathway by orthology. The organism may not use every step.
Only part of this genome's gene assignments is listed here.

[Genes]
- icd (GXP68_07835): NADP-dependent isocitrate dehydrogenase [K00031; EC 1.1.1.42]
- GXP68_17505: long-chain fatty acid--CoA ligase [K01897; EC 6.2.1.3]
- nudC (GXP68_19740): NAD(+) diphosphatase [K03426; EC 3.6.1.22]
- GXP68_06795: catalase [K03781; EC 1.11.1.6]
- GXP68_13055: catalase family peroxidase [K03781; EC 1.11.1.6]
- katE (GXP68_19985): catalase HPII [K03781; EC 1.11.1.6]
- sodA (GXP68_00205): superoxide dismutase, Fe-Mn family [K04564; EC 1.15.1.1]

This pathway is Peroxisome - Ewingella americana.
KEGG pathway eame04146
Class: Cellular Processes > Transport and catabolism
